A KEGG organism pathway
Organism: Syntrophobotulus glycolicus (Prokaryotes > Bacteria > Clostridia > Syntrophobotulus)
Projected from a reference pathway through KEGG orthologs, so not all of it need apply to this organism.

[Reactions]
- L-Glutamate <=> Ammonia + 2-Oxoglutarate. L-Glutamate + NADP+ + H2O <=> 2-Oxoglutarate + Ammonia + NADPH + H+ (R00248, EC 1.4.1.13). Catalysed by glutamate synthase (NADPH) large chain: Sgly_2702; glutamate synthase (NADPH) small chain: Sgly_2701.
- L-Glutamine + 2-Oxoglutarate => L-Glutamate. 2 L-Glutamate + NADP+ <=> L-Glutamine + 2-Oxoglutarate + NADPH + H+ (R00114, EC 1.4.1.13). Catalysed by glutamate synthase (NADPH) large chain: Sgly_2702; glutamate synthase (NADPH) small chain: Sgly_2701.
- L-Glutamate => L-Glutamine. ATP + L-Glutamate + Ammonia <=> ADP + Orthophosphate + L-Glutamine (R00253, EC 6.3.1.2). Catalysed by glutamine synthetase: Sgly_2075, Sgly_2712.
- L-Glutamine => Ammonia + L-Glutamate. L-Glutamine + H2O <=> L-Glutamate + Ammonia (R00256, EC 3.5.1.2, 6.3.5.5). Catalysed by carbamoyl-phosphate synthase large subunit: Sgly_0434, Sgly_0678; carbamoyl-phosphate synthase small subunit: Sgly_0433, Sgly_0677; phosphoribosylformylglycinamidine synthase subunit PurQ / glutaminase: Sgly_2359.
- L-Glutamine => Carbamoyl phosphate. 2 ATP + L-Glutamine + HCO3- + H2O <=> 2 ADP + Orthophosphate + L-Glutamate + Carbamoyl phosphate (R00575, EC 6.3.5.5). Catalysed by carbamoyl-phosphate synthase large subunit: Sgly_0434, Sgly_0678; carbamoyl-phosphate synthase small subunit: Sgly_0433, Sgly_0677.
- L-Glutamine => D-Glucosamine 6-phosphate. L-Glutamine + D-Fructose 6-phosphate <=> L-Glutamate + D-Glucosamine 6-phosphate (R00768, EC 2.6.1.16). Catalysed by glutamine---fructose-6-phosphate transaminase (isomerizing): Sgly_0487.
- L-Glutamine => 5-Phosphoribosylamine. 5-Phosphoribosylamine + Diphosphate + L-Glutamate <=> L-Glutamine + 5-Phospho-alpha-D-ribose 1-diphosphate + H2O (R01072, EC 2.4.2.14). Catalysed by amidophosphoribosyltransferase: Sgly_2357.
- L-Aspartate <=> Oxaloacetate. L-Aspartate + 2-Oxoglutarate <=> Oxaloacetate + L-Glutamate (R00355, EC 2.6.1.1). Catalysed by aspartate aminotransferase: Sgly_0435; aspartate aminotransferase: Sgly_0461.
- L-Aspartate => Oxaloacetate. L-Aspartate + H2O + Oxygen <=> Oxaloacetate + Ammonia + Hydrogen peroxide (R00357, EC 1.4.3.16). Catalysed by L-aspartate oxidase: Sgly_0222.
- L-Asparagine => L-Aspartate. L-Asparagine + H2O <=> L-Aspartate + Ammonia (R00485, EC 3.5.1.1). Catalysed by L-asparaginase: Sgly_2511.
- L-Aspartate => Fumarate. L-Aspartate <=> Fumarate + Ammonia (R00490, EC 4.3.1.1). Catalysed by aspartate ammonia-lyase: Sgly_2717.
- L-Aspartate <=> L-Asparagine. ATP + L-Aspartate + L-Glutamine + H2O <=> AMP + Diphosphate + L-Asparagine + L-Glutamate (R00578, EC 6.3.5.4). Catalysed by asparagine synthase (glutamine-hydrolysing): Sgly_1617, Sgly_1846.
- L-Aspartate => N6-(1,2-Dicarboxyethyl)-AMP. GTP + IMP + L-Aspartate <=> GDP + Orthophosphate + N6-(1,2-Dicarboxyethyl)-AMP (R01135, EC 6.3.4.4). Catalysed by adenylosuccinate synthase: Sgly_3344.
- N6-(1,2-Dicarboxyethyl)-AMP => Fumarate. N6-(1,2-Dicarboxyethyl)-AMP <=> Fumarate + AMP (R01083, EC 4.3.2.2). Catalysed by adenylosuccinate lyase: Sgly_2362.
- L-Aspartate => N-Carbamoyl-L-aspartate. Carbamoyl phosphate + L-Aspartate <=> Orthophosphate + N-Carbamoyl-L-aspartate (R01397, EC 2.1.3.2). Catalysed by aspartate carbamoyltransferase catalytic subunit: Sgly_0675.
- L-Aspartate => N-(L-Arginino)succinate. ATP + L-Citrulline + L-Aspartate <=> AMP + Diphosphate + N-(L-Arginino)succinate (R01954, EC 6.3.4.5). Catalysed by argininosuccinate synthase: Sgly_0444.
- N-(L-Arginino)succinate => Fumarate. N-(L-Arginino)succinate <=> Fumarate + L-Arginine (R01086, EC 4.3.2.1). Catalysed by argininosuccinate lyase: Sgly_0449.

The pathway described above: Alanine, aspartate and glutamate metabolism - Syntrophobotulus glycolicus
KEGG pathway sgy00250
Class: Metabolism > Amino acid metabolism
